One subsystem of Vibrio_splendidus_S43_bc38__testmultiplegenomes_RAST_fbamodel_SEED_model (TheMEMOLab/SalmonMicrobialGenomeAtlas_SMGA), a genome-scale metabolic model of Vibrio splendidus: 175 reactions and 242 genes (part 2 of 2).
The model file names no subsystems; reactions are grouped by the subsystem or pathway that their identifiers have in BiGG, VMH, KEGG or MetaCyc, so a group may be only a fragment of its pathway.

85. deoxyinosine transport in via proton symport (periplasm)
   H+ [extracellular_0] + Deoxyinosine [extracellular_0] ⇌ H+ [cytosol_0] + Deoxyinosine [cytosol_0]
   Genes: Vibrio_splendidus_S43_bc38__testmultiplegenomes.RAST.CDS.587

86. ATP phosphohydrolase disaccharide importing, EC 3.6.3.18
   H2O [cytosol_0] + ATP [cytosol_0] + Amylotriose [extracellular_0] → ADP [cytosol_0] + Phosphate [cytosol_0] + H+ [cytosol_0] + Amylotriose [cytosol_0]
   Genes: (Vibrio_splendidus_S43_bc38__testmultiplegenomes.RAST.CDS.691 or Vibrio_splendidus_S43_bc38__testmultiplegenomes.RAST.CDS.4547) or ((Vibrio_splendidus_S43_bc38__testmultiplegenomes.RAST.CDS.1990 or Vibrio_splendidus_S43_bc38__testmultiplegenomes.RAST.CDS.1079) and (Vibrio_splendidus_S43_bc38__testmultiplegenomes.RAST.CDS.4049 or Vibrio_splendidus_S43_bc38__testmultiplegenomes.RAST.CDS.627 or Vibrio_splendidus_S43_bc38__testmultiplegenomes.RAST.CDS.4607))

87. Heme transport via ABC system
   H2O [cytosol_0] + ATP [cytosol_0] + Heme [extracellular_0] → ADP [cytosol_0] + Phosphate [cytosol_0] + Heme [cytosol_0] + H+ [cytosol_0]
   Genes: Vibrio_splendidus_S43_bc38__testmultiplegenomes.RAST.CDS.2417 or Vibrio_splendidus_S43_bc38__testmultiplegenomes.RAST.CDS.2416 or Vibrio_splendidus_S43_bc38__testmultiplegenomes.RAST.CDS.2418 or Vibrio_splendidus_S43_bc38__testmultiplegenomes.RAST.CDS.2415

88. D alanine transport via proton symport, EC 2.A.3.1.-
   H+ [extracellular_0] + D-Alanine [extracellular_0] ⇌ H+ [cytosol_0] + D-Alanine [cytosol_0]
   Genes: Vibrio_splendidus_S43_bc38__testmultiplegenomes.RAST.CDS.1431 or Vibrio_splendidus_S43_bc38__testmultiplegenomes.RAST.CDS.2760

89. cytosine transport in via proton symport
   H+ [extracellular_0] + Cytosine [extracellular_0] ⇌ H+ [cytosol_0] + Cytosine [cytosol_0]
   Genes: Vibrio_splendidus_S43_bc38__testmultiplegenomes.RAST.CDS.3905

90. Mg2 plus importing ATPase, EC 3.6.3.2, 7.2.2.m
   H2O [cytosol_0] + ATP [cytosol_0] + Mg [extracellular_0] → ADP [cytosol_0] + Phosphate [cytosol_0] + H+ [cytosol_0] + Mg [cytosol_0]
   Genes: unknown gene

91. iron (II) transport via diffusion (extracellular to periplasm)
   Fe2+ [cytosol_0] ⇌ Fe2+ [extracellular_0]
   Genes: Vibrio_splendidus_S43_bc38__testmultiplegenomes.RAST.CDS.870

92. Maltose-ABC transport, EC 3.6.3.18, 3.6.3.19, 3.A.1.1.-
   H2O [cytosol_0] + ATP [cytosol_0] + Maltose [extracellular_0] → ADP [cytosol_0] + Phosphate [cytosol_0] + H+ [cytosol_0] + Maltose [cytosol_0]
   Genes: Vibrio_splendidus_S43_bc38__testmultiplegenomes.RAST.CDS.4608 or (Vibrio_splendidus_S43_bc38__testmultiplegenomes.RAST.CDS.629 or Vibrio_splendidus_S43_bc38__testmultiplegenomes.RAST.CDS.2390 or Vibrio_splendidus_S43_bc38__testmultiplegenomes.RAST.CDS.4315 or Vibrio_splendidus_S43_bc38__testmultiplegenomes.RAST.CDS.4180 or Vibrio_splendidus_S43_bc38__testmultiplegenomes.RAST.CDS.3640) or (Vibrio_splendidus_S43_bc38__testmultiplegenomes.RAST.CDS.4547 or Vibrio_splendidus_S43_bc38__testmultiplegenomes.RAST.CDS.691) or (Vibrio_splendidus_S43_bc38__testmultiplegenomes.RAST.CDS.1990 or Vibrio_splendidus_S43_bc38__testmultiplegenomes.RAST.CDS.1079) or Vibrio_splendidus_S43_bc38__testmultiplegenomes.RAST.CDS.4609 or (Vibrio_splendidus_S43_bc38__testmultiplegenomes.RAST.CDS.4181 or Vibrio_splendidus_S43_bc38__testmultiplegenomes.RAST.CDS.628 or Vibrio_splendidus_S43_bc38__testmultiplegenomes.RAST.CDS.2391 or Vibrio_splendidus_S43_bc38__testmultiplegenomes.RAST.CDS.4316) or (Vibrio_splendidus_S43_bc38__testmultiplegenomes.RAST.CDS.627 or Vibrio_splendidus_S43_bc38__testmultiplegenomes.RAST.CDS.4049 or Vibrio_splendidus_S43_bc38__testmultiplegenomes.RAST.CDS.4607) or Vibrio_splendidus_S43_bc38__testmultiplegenomes.RAST.CDS.4610

93. Glycine betaine transport via ABC system, EC 3.A.1.12.-
   H2O [cytosol_0] + ATP [cytosol_0] + BET [extracellular_0] → ADP [cytosol_0] + Phosphate [cytosol_0] + H+ [cytosol_0] + BET [cytosol_0]
   Genes: (Vibrio_splendidus_S43_bc38__testmultiplegenomes.RAST.CDS.4764 or Vibrio_splendidus_S43_bc38__testmultiplegenomes.RAST.CDS.2086 or Vibrio_splendidus_S43_bc38__testmultiplegenomes.RAST.CDS.1605) or (Vibrio_splendidus_S43_bc38__testmultiplegenomes.RAST.CDS.1608 or Vibrio_splendidus_S43_bc38__testmultiplegenomes.RAST.CDS.2088) or (Vibrio_splendidus_S43_bc38__testmultiplegenomes.RAST.CDS.1606 or Vibrio_splendidus_S43_bc38__testmultiplegenomes.RAST.CDS.1607 or Vibrio_splendidus_S43_bc38__testmultiplegenomes.RAST.CDS.2087)

94. Glycine betaine transport via proton symport reversible, EC 2.A.1.6.-
   H+ [extracellular_0] + BET [extracellular_0] ⇌ H+ [cytosol_0] + BET [cytosol_0]
   Genes: Vibrio_splendidus_S43_bc38__testmultiplegenomes.RAST.CDS.4958 or Vibrio_splendidus_S43_bc38__testmultiplegenomes.RAST.CDS.3610 or Vibrio_splendidus_S43_bc38__testmultiplegenomes.RAST.CDS.926

95. Alanine Sodium symporter
   L-Alanine [extracellular_0] + Na+ [extracellular_0] → L-Alanine [cytosol_0] + Na+ [cytosol_0]
   Genes: Vibrio_splendidus_S43_bc38__testmultiplegenomes.RAST.CDS.1431 or Vibrio_splendidus_S43_bc38__testmultiplegenomes.RAST.CDS.2760

96. Gly-Try ABC transporters, EC 3.A.1.5.-
   H2O [cytosol_0] + ATP [cytosol_0] + Gly-Tyr [extracellular_0] → ADP [cytosol_0] + Phosphate [cytosol_0] + H+ [cytosol_0] + Gly-Tyr [cytosol_0]
   Genes: Vibrio_splendidus_S43_bc38__testmultiplegenomes.RAST.CDS.4452

97. sulfate transporting ATPase, EC 3.6.3.25
   H2O [cytosol_0] + ATP [cytosol_0] + Sulfate [extracellular_0] → ADP [cytosol_0] + Phosphate [cytosol_0] + Sulfate [cytosol_0] + H+ [cytosol_0]
   Genes: Vibrio_splendidus_S43_bc38__testmultiplegenomes.RAST.CDS.810

98. ATP phosphohydrolase ferric ion transporting, EC 3.6.3.30, 7.2.2.e
   H2O [cytosol_0] + ATP [cytosol_0] + fe3 [extracellular_0] → ADP [cytosol_0] + Phosphate [cytosol_0] + H+ [cytosol_0] + fe3 [cytosol_0]
   Genes: unknown gene

99. Tetradecanoate transport via proton symport
   H+ [extracellular_0] + Myristic acid [extracellular_0] ⇌ H+ [cytosol_0] + Myristic acid [cytosol_0]
   Genes: Vibrio_splendidus_S43_bc38__testmultiplegenomes.RAST.CDS.2407 or Vibrio_splendidus_S43_bc38__testmultiplegenomes.RAST.CDS.5005 or Vibrio_splendidus_S43_bc38__testmultiplegenomes.RAST.CDS.2408 or Vibrio_splendidus_S43_bc38__testmultiplegenomes.RAST.CDS.4907 or Vibrio_splendidus_S43_bc38__testmultiplegenomes.RAST.CDS.2230 or Vibrio_splendidus_S43_bc38__testmultiplegenomes.RAST.CDS.3450

100. L-methionine S-oxide transport via ABC system
   H2O [cytosol_0] + ATP [cytosol_0] + L-Methionine S-oxide [extracellular_0] → ADP [cytosol_0] + Phosphate [cytosol_0] + H+ [cytosol_0] + L-Methionine S-oxide [cytosol_0]
   Genes: (Vibrio_splendidus_S43_bc38__testmultiplegenomes.RAST.CDS.4507 or Vibrio_splendidus_S43_bc38__testmultiplegenomes.RAST.CDS.4509) and Vibrio_splendidus_S43_bc38__testmultiplegenomes.RAST.CDS.693 and (Vibrio_splendidus_S43_bc38__testmultiplegenomes.RAST.CDS.1900 or Vibrio_splendidus_S43_bc38__testmultiplegenomes.RAST.CDS.692)

101. Mercury (Hg+2) ABC transporter (periplasm)
   H2O [cytosol_0] + ATP [cytosol_0] + Hg2+ [cytosol_0] → ADP [cytosol_0] + Phosphate [cytosol_0] + H+ [cytosol_0] + Hg2+ [extracellular_0]
   Genes: Vibrio_splendidus_S43_bc38__testmultiplegenomes.RAST.CDS.2499 or Vibrio_splendidus_S43_bc38__testmultiplegenomes.RAST.CDS.2210

102. oligopeptide transporting ATPase, EC 3.6.3.23, 3.A.1.5.-
   H2O [cytosol_0] + ATP [cytosol_0] + Ala-Leu [extracellular_0] → ADP [cytosol_0] + Phosphate [cytosol_0] + H+ [cytosol_0] + Ala-Leu [cytosol_0]
   Genes: Vibrio_splendidus_S43_bc38__testmultiplegenomes.RAST.CDS.4452

103. oligopeptide transporting ATPase, EC 3.6.3.23
   H2O [cytosol_0] + ATP [cytosol_0] + gly-asp-L [extracellular_0] → ADP [cytosol_0] + Phosphate [cytosol_0] + H+ [cytosol_0] + gly-asp-L [cytosol_0]
   Genes: Vibrio_splendidus_S43_bc38__testmultiplegenomes.RAST.CDS.4452

104. ATP phosphohydrolase polar amino acid importing, EC 3.6.3.21, 3.A.1.3.-
   H2O [cytosol_0] + ATP [cytosol_0] + L-Arginine [extracellular_0] → ADP [cytosol_0] + Phosphate [cytosol_0] + L-Arginine [cytosol_0] + H+ [cytosol_0]
   Genes: Vibrio_splendidus_S43_bc38__testmultiplegenomes.RAST.CDS.1642 or Vibrio_splendidus_S43_bc38__testmultiplegenomes.RAST.CDS.1644 or Vibrio_splendidus_S43_bc38__testmultiplegenomes.RAST.CDS.1055 or Vibrio_splendidus_S43_bc38__testmultiplegenomes.RAST.CDS.1641 or Vibrio_splendidus_S43_bc38__testmultiplegenomes.RAST.CDS.1057 or Vibrio_splendidus_S43_bc38__testmultiplegenomes.RAST.CDS.1643

105. arginine/ornithine antiporter (periplasm)
   L-Arginine [extracellular_0] + Ornithine [cytosol_0] ⇌ L-Arginine [cytosol_0] + Ornithine [extracellular_0]
   Genes: Vibrio_splendidus_S43_bc38__testmultiplegenomes.RAST.CDS.4003 or Vibrio_splendidus_S43_bc38__testmultiplegenomes.RAST.CDS.178

106. ARGt2
   H+ [extracellular_0] + L-Arginine [extracellular_0] ⇌ L-Arginine [cytosol_0] + H+ [cytosol_0]
   Genes: unknown gene

107. ornithine transport via ABC system, EC 3.6.3.21
   H2O [cytosol_0] + ATP [cytosol_0] + Ornithine [extracellular_0] → ADP [cytosol_0] + Phosphate [cytosol_0] + Ornithine [cytosol_0] + H+ [cytosol_0]
   Genes: (Vibrio_splendidus_S43_bc38__testmultiplegenomes.RAST.CDS.1056 or Vibrio_splendidus_S43_bc38__testmultiplegenomes.RAST.CDS.2339 or Vibrio_splendidus_S43_bc38__testmultiplegenomes.RAST.CDS.1195) or Vibrio_splendidus_S43_bc38__testmultiplegenomes.RAST.CDS.1055 or Vibrio_splendidus_S43_bc38__testmultiplegenomes.RAST.CDS.1057 or Vibrio_splendidus_S43_bc38__testmultiplegenomes.RAST.CDS.1058

108. monosaccharide transporting ATPase, EC 3.6.3.17
   H2O [cytosol_0] + ATP [cytosol_0] + D-Ribose [extracellular_0] → ADP [cytosol_0] + Phosphate [cytosol_0] + H+ [cytosol_0] + D-Ribose [cytosol_0]
   Genes: Vibrio_splendidus_S43_bc38__testmultiplegenomes.RAST.CDS.3655 or Vibrio_splendidus_S43_bc38__testmultiplegenomes.RAST.CDS.3656 or Vibrio_splendidus_S43_bc38__testmultiplegenomes.RAST.CDS.3653 or Vibrio_splendidus_S43_bc38__testmultiplegenomes.RAST.CDS.3654

109. Dipeptide transport via ABC system (gly-pro-L), EC 3.A.1.5.-
   H2O [cytosol_0] + ATP [cytosol_0] + gly-pro-L [extracellular_0] → ADP [cytosol_0] + Phosphate [cytosol_0] + H+ [cytosol_0] + gly-pro-L [cytosol_0]
   Genes: Vibrio_splendidus_S43_bc38__testmultiplegenomes.RAST.CDS.4452

110. maltohexaose transport via ABC system (periplasm)
   H2O [cytosol_0] + ATP [cytosol_0] + Maltohexaose [extracellular_0] → ADP [cytosol_0] + Phosphate [cytosol_0] + H+ [cytosol_0] + Maltohexaose [cytosol_0]
   Genes: (Vibrio_splendidus_S43_bc38__testmultiplegenomes.RAST.CDS.691 or Vibrio_splendidus_S43_bc38__testmultiplegenomes.RAST.CDS.4547) or (Vibrio_splendidus_S43_bc38__testmultiplegenomes.RAST.CDS.4049 or Vibrio_splendidus_S43_bc38__testmultiplegenomes.RAST.CDS.627 or Vibrio_splendidus_S43_bc38__testmultiplegenomes.RAST.CDS.4607) or (Vibrio_splendidus_S43_bc38__testmultiplegenomes.RAST.CDS.1990 or Vibrio_splendidus_S43_bc38__testmultiplegenomes.RAST.CDS.1079)

111. Gly-Leu ABC transporters, EC 3.A.1.5.-
   H2O [cytosol_0] + ATP [cytosol_0] + Gly-Leu [extracellular_0] → ADP [cytosol_0] + Phosphate [cytosol_0] + H+ [cytosol_0] + Gly-Leu [cytosol_0]
   Genes: Vibrio_splendidus_S43_bc38__testmultiplegenomes.RAST.CDS.4452

112. TYRt6, EC 2.A.3.1.-
   H+ [extracellular_0] + L-Tyrosine [extracellular_0] ⇌ H+ [cytosol_0] + L-Tyrosine [cytosol_0]
   Genes: Vibrio_splendidus_S43_bc38__testmultiplegenomes.RAST.CDS.4031 or Vibrio_splendidus_S43_bc38__testmultiplegenomes.RAST.CDS.1965 or Vibrio_splendidus_S43_bc38__testmultiplegenomes.RAST.CDS.3492

113. potassium transport out via proton antiport, EC 2.A.37.-.-
   H+ [extracellular_0] + K+ [cytosol_0] → H+ [cytosol_0] + K+ [extracellular_0]
   Genes: Vibrio_splendidus_S43_bc38__testmultiplegenomes.RAST.CDS.251

114. Vitamin ABC transport
   H2O [cytosol_0] + ATP [cytosol_0] + Vitamin B12 [extracellular_0] → ADP [cytosol_0] + Phosphate [cytosol_0] + H+ [cytosol_0] + Vitamin B12 [cytosol_0]
   Genes: Vibrio_splendidus_S43_bc38__testmultiplegenomes.RAST.CDS.2784 or Vibrio_splendidus_S43_bc38__testmultiplegenomes.RAST.CDS.1795 or Vibrio_splendidus_S43_bc38__testmultiplegenomes.RAST.CDS.1794

115. choline transport via proton symport (periplasm)
   H+ [extracellular_0] + Choline [extracellular_0] ⇌ H+ [cytosol_0] + Choline [cytosol_0]
   Genes: (Vibrio_splendidus_S43_bc38__testmultiplegenomes.RAST.CDS.1264 or Vibrio_splendidus_S43_bc38__testmultiplegenomes.RAST.CDS.4667 or Vibrio_splendidus_S43_bc38__testmultiplegenomes.RAST.CDS.1265) or (Vibrio_splendidus_S43_bc38__testmultiplegenomes.RAST.CDS.926 or Vibrio_splendidus_S43_bc38__testmultiplegenomes.RAST.CDS.3610 or Vibrio_splendidus_S43_bc38__testmultiplegenomes.RAST.CDS.4958)

116. Dipeptide transport via ABC system (gly-glu)
   H2O [cytosol_0] + ATP [cytosol_0] + gly-glu-L [extracellular_0] → ADP [cytosol_0] + Phosphate [cytosol_0] + H+ [cytosol_0] + gly-glu-L [cytosol_0]
   Genes: Vibrio_splendidus_S43_bc38__testmultiplegenomes.RAST.CDS.4452

117. oligopeptide transporting ATPase, EC 3.6.3.23, 3.A.1.5.-
   H2O [cytosol_0] + ATP [cytosol_0] + Ala-Gln [extracellular_0] → ADP [cytosol_0] + Phosphate [cytosol_0] + H+ [cytosol_0] + Ala-Gln [cytosol_0]
   Genes: Vibrio_splendidus_S43_bc38__testmultiplegenomes.RAST.CDS.4452

118. Uracil permease, EC 2.A.40.-.-
   H+ [extracellular_0] + Uracil [extracellular_0] ⇌ H+ [cytosol_0] + Uracil [cytosol_0]
   Genes: Vibrio_splendidus_S43_bc38__testmultiplegenomes.RAST.CDS.761 or Vibrio_splendidus_S43_bc38__testmultiplegenomes.RAST.CDS.761

119. Dipeptide transport via ABC system (met-ala), EC 3.A.1.5.-
   H2O [cytosol_0] + ATP [cytosol_0] + met-L-ala-L [extracellular_0] → ADP [cytosol_0] + Phosphate [cytosol_0] + H+ [cytosol_0] + met-L-ala-L [cytosol_0]
   Genes: Vibrio_splendidus_S43_bc38__testmultiplegenomes.RAST.CDS.4452

120. Dipeptide transport via ABC system (gly-asn), EC 3.A.1.5.-
   H2O [cytosol_0] + ATP [cytosol_0] + gly-asn-L [extracellular_0] → ADP [cytosol_0] + Phosphate [cytosol_0] + H+ [cytosol_0] + gly-asn-L [cytosol_0]
   Genes: Vibrio_splendidus_S43_bc38__testmultiplegenomes.RAST.CDS.4452

121. Octadecanoate transport via proton symport
   H+ [extracellular_0] + ocdca [extracellular_0] ⇌ H+ [cytosol_0] + ocdca [cytosol_0]
   Genes: Vibrio_splendidus_S43_bc38__testmultiplegenomes.RAST.CDS.2407 or Vibrio_splendidus_S43_bc38__testmultiplegenomes.RAST.CDS.5005 or Vibrio_splendidus_S43_bc38__testmultiplegenomes.RAST.CDS.2408 or Vibrio_splendidus_S43_bc38__testmultiplegenomes.RAST.CDS.3450 or Vibrio_splendidus_S43_bc38__testmultiplegenomes.RAST.CDS.4907 or Vibrio_splendidus_S43_bc38__testmultiplegenomes.RAST.CDS.2230

122. Methanol diffusion
   Methanol [extracellular_0] ⇌ Methanol [cytosol_0]
   Genes: unknown gene

123. Potassium uptake, EC 1.A.1.-.-
   K+ [cytosol_0] → K+ [extracellular_0]
   Genes: Vibrio_splendidus_S43_bc38__testmultiplegenomes.RAST.CDS.4723 or Vibrio_splendidus_S43_bc38__testmultiplegenomes.RAST.CDS.1580

124. oligopeptide transporting ATPase, EC 3.6.3.23, 3.A.1.5.-
   H2O [cytosol_0] + ATP [cytosol_0] + Ala-His [extracellular_0] → ADP [cytosol_0] + Phosphate [cytosol_0] + H+ [cytosol_0] + Ala-His [cytosol_0]
   Genes: Vibrio_splendidus_S43_bc38__testmultiplegenomes.RAST.CDS.4452

125. thiamine transport via ABC system, EC 7.6.2.p
   H2O [cytosol_0] + ATP [cytosol_0] + Thiamin [extracellular_0] → ADP [cytosol_0] + Phosphate [cytosol_0] + H+ [cytosol_0] + Thiamin [cytosol_0]
   Genes: Vibrio_splendidus_S43_bc38__testmultiplegenomes.RAST.CDS.331 and Vibrio_splendidus_S43_bc38__testmultiplegenomes.RAST.CDS.330 and Vibrio_splendidus_S43_bc38__testmultiplegenomes.RAST.CDS.332

126. Thiamine transporter
   H+ [extracellular_0] + Thiamin [extracellular_0] ⇌ H+ [cytosol_0] + Thiamin [cytosol_0]
   Genes: unknown gene

127. Maltose permease MAL31, EC 2.A.56.-.-
   H+ [extracellular_0] + L-Malate [extracellular_0] ⇌ H+ [cytosol_0] + L-Malate [cytosol_0]
   Genes: Vibrio_splendidus_S43_bc38__testmultiplegenomes.RAST.CDS.4083 or Vibrio_splendidus_S43_bc38__testmultiplegenomes.RAST.CDS.180

128. Fucose 1-phosphate transport via phosphate antiport
   2 Phosphate [cytosol_0] + L-Fucose 1-phosphate [extracellular_0] ⇌ 2 Phosphate [extracellular_0] + L-Fucose 1-phosphate [cytosol_0]
   Genes: Vibrio_splendidus_S43_bc38__testmultiplegenomes.RAST.CDS.4211

129. D-Glucose-ABC transport, EC 7.5.2.-
   H2O [cytosol_0] + ATP [cytosol_0] + D-Glucose [extracellular_0] → ADP [cytosol_0] + Phosphate [cytosol_0] + D-Glucose [cytosol_0] + H+ [cytosol_0]
   Genes: Vibrio_splendidus_S43_bc38__testmultiplegenomes.RAST.CDS.2389

130. 2-Aminoethylphosphonate transport via ABC system
   H2O [cytosol_0] + ATP [cytosol_0] + Ciliatine [extracellular_0] → ADP [cytosol_0] + Phosphate [cytosol_0] + H+ [cytosol_0] + Ciliatine [cytosol_0]
   Genes: Vibrio_splendidus_S43_bc38__testmultiplegenomes.RAST.CDS.3833 or Vibrio_splendidus_S43_bc38__testmultiplegenomes.RAST.CDS.3835 or Vibrio_splendidus_S43_bc38__testmultiplegenomes.RAST.CDS.3837

131. ATP phosphohydrolase (disaccharide-importing), EC 3.6.3.18
   H2O [cytosol_0] + ATP [cytosol_0] + Chitobiose [extracellular_0] → ADP [cytosol_0] + Phosphate [cytosol_0] + H+ [cytosol_0] + Chitobiose [cytosol_0]
   Genes: Vibrio_splendidus_S43_bc38__testmultiplegenomes.RAST.CDS.540 or Vibrio_splendidus_S43_bc38__testmultiplegenomes.RAST.CDS.544 or Vibrio_splendidus_S43_bc38__testmultiplegenomes.RAST.CDS.543 or Vibrio_splendidus_S43_bc38__testmultiplegenomes.RAST.CDS.541 or Vibrio_splendidus_S43_bc38__testmultiplegenomes.RAST.CDS.542

132. Adenosylcobalamin transport via ABC system (periplasm), EC 3.6.3.33
   H2O [cytosol_0] + ATP [cytosol_0] + Calomide [extracellular_0] → ADP [cytosol_0] + Phosphate [cytosol_0] + H+ [cytosol_0] + Calomide [cytosol_0]
   Genes: Vibrio_splendidus_S43_bc38__testmultiplegenomes.RAST.CDS.1795 or Vibrio_splendidus_S43_bc38__testmultiplegenomes.RAST.CDS.2784 or Vibrio_splendidus_S43_bc38__testmultiplegenomes.RAST.CDS.1794

133. D-alanyl-D-alanine (DalaDala) transport via ABC system (periplasm), EC 3.6.3.23
   H2O [cytosol_0] + ATP [cytosol_0] + Ala-Ala [extracellular_0] → ADP [cytosol_0] + Phosphate [cytosol_0] + H+ [cytosol_0] + Ala-Ala [cytosol_0]
   Genes: Vibrio_splendidus_S43_bc38__testmultiplegenomes.RAST.CDS.3197 or Vibrio_splendidus_S43_bc38__testmultiplegenomes.RAST.CDS.4197 or Vibrio_splendidus_S43_bc38__testmultiplegenomes.RAST.CDS.3199 or Vibrio_splendidus_S43_bc38__testmultiplegenomes.RAST.CDS.3200

134. Chlorideproton antiport
   H+ [cytosol_0] + 2 Cl- [extracellular_0] ⇌ H+ [extracellular_0] + 2 Cl- [cytosol_0]
   Genes: Vibrio_splendidus_S43_bc38__testmultiplegenomes.RAST.CDS.4976

135. L-cysteine reversible transport via proton symport
   L-Cysteine [extracellular_0] + H+ [extracellular_0] ⇌ H+ [cytosol_0] + L-Cysteine [cytosol_0]
   Genes: unknown gene

136. S adenosylmethionine permease SAM3
   H+ [extracellular_0] + S-Adenosyl-L-methionine [extracellular_0] ⇌ S-Adenosyl-L-methionine [cytosol_0] + H+ [cytosol_0]
   Genes: unknown gene

137. L-glutamine reversible transport via proton symport
   L-Glutamine [extracellular_0] + H+ [extracellular_0] ⇌ L-Glutamine [cytosol_0] + H+ [cytosol_0]
   Genes: unknown gene

138. L-asparagine transport in via proton symport
   H+ [extracellular_0] + L-Asparagine [extracellular_0] ⇌ L-Asparagine [cytosol_0] + H+ [cytosol_0]
   Genes: unknown gene

139. folate transport via proton simport
   Folate [extracellular_0] + H+ [extracellular_0] ⇌ H+ [cytosol_0] + Folate [cytosol_0]
   Genes: unknown gene

140. Pyridoxal transport
   Pyridoxal [extracellular_0] ⇌ Pyridoxal [cytosol_0]
   Genes: unknown gene

141. riboflavin transport in via proton symport
   Riboflavin [extracellular_0] + H+ [extracellular_0] ⇌ H+ [cytosol_0] + Riboflavin [cytosol_0]
   Genes: unknown gene

142. PHEt6, EC 2.A.3.1.-
   L-Phenylalanine [extracellular_0] + H+ [extracellular_0] ⇌ H+ [cytosol_0] + L-Phenylalanine [cytosol_0]
   Genes: unknown gene

143. Biotin uptake
   BIOT [extracellular_0] + H+ [extracellular_0] ⇌ H+ [cytosol_0] + BIOT [cytosol_0]
   Genes: unknown gene

144. Pantothenate reversible transport via proton symport
   H+ [extracellular_0] + PAN [extracellular_0] ⇌ PAN [cytosol_0] + H+ [cytosol_0]
   Genes: unknown gene

145. THRt2
   H+ [extracellular_0] + L-Threonine [extracellular_0] ⇌ L-Threonine [cytosol_0] + H+ [cytosol_0]
   Genes: unknown gene

146. Nicotinate transport Plasma membrane
   Niacin [extracellular_0] ⇌ Niacin [cytosol_0]
   Genes: unknown gene

147. L-tryptophan transport in via proton symport, EC 2.A.3.1.-
   L-Tryptophan [extracellular_0] + H+ [extracellular_0] ⇌ H+ [cytosol_0] + L-Tryptophan [cytosol_0]
   Genes: unknown gene

148. glycine transport in/out via proton symport, EC 2.A.3.1.-
   H+ [extracellular_0] + Glycine [extracellular_0] ⇌ Glycine [cytosol_0] + H+ [cytosol_0]
   Genes: unknown gene

149. cobalt (Co+2) transport out via proton antiport (periplasm)
   H+ [cytosol_0] + Co2+ [extracellular_0] → Co2+ [cytosol_0] + H+ [extracellular_0]
   Genes: unknown gene

150. manganese transport in via proton symport, EC 2.A.55.-.-
   H+ [extracellular_0] + Mn2+ [extracellular_0] → Mn2+ [cytosol_0] + H+ [cytosol_0]
   Genes: unknown gene

151. formate dehydrogenase (quinone-8: 2 protons), EC 1.2.2.1
   Formate [cytosol_0] + 3 H+ [cytosol_0] + Ubiquinone-8 [cytosol_0] → CO2 [cytosol_0] + 2 H+ [extracellular_0] + Ubiquinol-8 [cytosol_0]
   Genes: Vibrio_splendidus_S43_bc38__testmultiplegenomes.RAST.CDS.1568

152. Copper transporting ATPase, EC 3.6.3.-, 3.6.3.4, 3.A.3.-.-
   H2O [cytosol_0] + ATP [cytosol_0] + Cu2+ [cytosol_0] → ADP [cytosol_0] + Phosphate [cytosol_0] + Cu2+ [extracellular_0] + H+ [cytosol_0]
   Genes: Vibrio_splendidus_S43_bc38__testmultiplegenomes.RAST.CDS.2210 or Vibrio_splendidus_S43_bc38__testmultiplegenomes.RAST.CDS.2499 or Vibrio_splendidus_S43_bc38__testmultiplegenomes.RAST.CDS.1550

153. Copper transport via ABC system
   H2O [cytosol_0] + ATP [cytosol_0] + Cu2+ [extracellular_0] → ADP [cytosol_0] + Phosphate [cytosol_0] + Cu2+ [cytosol_0] + H+ [cytosol_0]
   Genes: Vibrio_splendidus_S43_bc38__testmultiplegenomes.RAST.CDS.2210 or Vibrio_splendidus_S43_bc38__testmultiplegenomes.RAST.CDS.1550 or Vibrio_splendidus_S43_bc38__testmultiplegenomes.RAST.CDS.2499

154. formate transport in via proton symport
   Formate [extracellular_0] + H+ [extracellular_0] ⇌ Formate [cytosol_0] + H+ [cytosol_0]
   Genes: Vibrio_splendidus_S43_bc38__testmultiplegenomes.RAST.CDS.2136 or Vibrio_splendidus_S43_bc38__testmultiplegenomes.RAST.CDS.3476

155. TRANS-RXN-213.ce
   Formate [cytosol_0] + Oxalate [extracellular_0] ⇌ Formate [extracellular_0] + Oxalate [cytosol_0]
   Genes: Vibrio_splendidus_S43_bc38__testmultiplegenomes.RAST.CDS.3697

156. Na plus Proline L symporter
   L-Proline [extracellular_0] + Na+ [extracellular_0] ⇌ L-Proline [cytosol_0] + Na+ [cytosol_0]
   Genes: Vibrio_splendidus_S43_bc38__testmultiplegenomes.RAST.CDS.4347

157. L-proline transport in via proton symport
   L-Proline [cytosol_0] + H+ [cytosol_0] → H+ [extracellular_0] + L-Proline [extracellular_0]
   Genes: unknown gene

158. nonpolar amino acid transporting ATPase, EC 3.6.3.22
   H2O [cytosol_0] + ATP [cytosol_0] + L-Proline [extracellular_0] → ADP [cytosol_0] + Phosphate [cytosol_0] + H+ [cytosol_0] + L-Proline [cytosol_0]
   Genes: (Vibrio_splendidus_S43_bc38__testmultiplegenomes.RAST.CDS.2088 or Vibrio_splendidus_S43_bc38__testmultiplegenomes.RAST.CDS.1608) or (Vibrio_splendidus_S43_bc38__testmultiplegenomes.RAST.CDS.2087 or Vibrio_splendidus_S43_bc38__testmultiplegenomes.RAST.CDS.1606 or Vibrio_splendidus_S43_bc38__testmultiplegenomes.RAST.CDS.1607) or (Vibrio_splendidus_S43_bc38__testmultiplegenomes.RAST.CDS.2086 or Vibrio_splendidus_S43_bc38__testmultiplegenomes.RAST.CDS.1605 or Vibrio_splendidus_S43_bc38__testmultiplegenomes.RAST.CDS.4764)

159. Na plus glutamate symport
   L-Glutamate [extracellular_0] + Na+ [extracellular_0] ⇌ L-Glutamate [cytosol_0] + Na+ [cytosol_0]
   Genes: Vibrio_splendidus_S43_bc38__testmultiplegenomes.RAST.CDS.1199 or Vibrio_splendidus_S43_bc38__testmultiplegenomes.RAST.CDS.2608 or Vibrio_splendidus_S43_bc38__testmultiplegenomes.RAST.CDS.1650 or Vibrio_splendidus_S43_bc38__testmultiplegenomes.RAST.CDS.1173 or Vibrio_splendidus_S43_bc38__testmultiplegenomes.RAST.CDS.4250

160. GLUt2
   L-Glutamate [cytosol_0] + H+ [cytosol_0] → L-Glutamate [extracellular_0] + H+ [extracellular_0]
   Genes: Vibrio_splendidus_S43_bc38__testmultiplegenomes.RAST.CDS.2608 or Vibrio_splendidus_S43_bc38__testmultiplegenomes.RAST.CDS.1199 or Vibrio_splendidus_S43_bc38__testmultiplegenomes.RAST.CDS.3333

161. nonpolar amino acid transporting ATPase, EC 3.6.3.22
   H2O [cytosol_0] + ATP [cytosol_0] + L-Methionine [extracellular_0] → ADP [cytosol_0] + Phosphate [cytosol_0] + L-Methionine [cytosol_0] + H+ [cytosol_0]
   Genes: ((Vibrio_splendidus_S43_bc38__testmultiplegenomes.RAST.CDS.1900 or Vibrio_splendidus_S43_bc38__testmultiplegenomes.RAST.CDS.692) and Vibrio_splendidus_S43_bc38__testmultiplegenomes.RAST.CDS.693 and (Vibrio_splendidus_S43_bc38__testmultiplegenomes.RAST.CDS.4509 or Vibrio_splendidus_S43_bc38__testmultiplegenomes.RAST.CDS.4507)) or Vibrio_splendidus_S43_bc38__testmultiplegenomes.RAST.CDS.694

162. L-methionine transport out via proton antiport
   L-Methionine [cytosol_0] + H+ [extracellular_0] ⇌ L-Methionine [extracellular_0] + H+ [cytosol_0]
   Genes: Vibrio_splendidus_S43_bc38__testmultiplegenomes.RAST.CDS.3898

163. L-methionine reversible transport via proton symport
   L-Methionine [extracellular_0] + H+ [extracellular_0] → L-Methionine [cytosol_0] + H+ [cytosol_0]
   Genes: unknown gene

164. zinc transport via ABC system, EC 3.A.1.15.-, 7.2.2.s
   H2O [cytosol_0] + ATP [cytosol_0] + Zn2+ [extracellular_0] → ADP [cytosol_0] + Phosphate [cytosol_0] + Zn2+ [cytosol_0] + H+ [cytosol_0]
   Genes: (Vibrio_splendidus_S43_bc38__testmultiplegenomes.RAST.CDS.318 or Vibrio_splendidus_S43_bc38__testmultiplegenomes.RAST.CDS.867) or Vibrio_splendidus_S43_bc38__testmultiplegenomes.RAST.CDS.865 or Vibrio_splendidus_S43_bc38__testmultiplegenomes.RAST.CDS.866

165. ZN2t4
   Zn2+ [cytosol_0] + H+ [extracellular_0] + K+ [extracellular_0] ⇌ Zn2+ [extracellular_0] + H+ [cytosol_0] + K+ [cytosol_0]
   Genes: Vibrio_splendidus_S43_bc38__testmultiplegenomes.RAST.CDS.1738

166. spermidine transport via ABC system, EC 3.6.3.31
   H2O [cytosol_0] + ATP [cytosol_0] + Spermidine [extracellular_0] → ADP [cytosol_0] + Phosphate [cytosol_0] + H+ [cytosol_0] + Spermidine [cytosol_0]
   Genes: Vibrio_splendidus_S43_bc38__testmultiplegenomes.RAST.CDS.1561 or (Vibrio_splendidus_S43_bc38__testmultiplegenomes.RAST.CDS.1562 or Vibrio_splendidus_S43_bc38__testmultiplegenomes.RAST.CDS.1563) or (Vibrio_splendidus_S43_bc38__testmultiplegenomes.RAST.CDS.4314 or Vibrio_splendidus_S43_bc38__testmultiplegenomes.RAST.CDS.1559) or Vibrio_splendidus_S43_bc38__testmultiplegenomes.RAST.CDS.1560

167. spermidine transport in via proton antiport
   Spermidine [cytosol_0] + H+ [extracellular_0] ⇌ Spermidine [extracellular_0] + H+ [cytosol_0]
   Genes: unknown gene

168. ATP phosphohydrolase polar amino acid importing, EC 3.6.3.21
   H2O [cytosol_0] + ATP [cytosol_0] + L-Lysine [extracellular_0] → ADP [cytosol_0] + Phosphate [cytosol_0] + L-Lysine [cytosol_0] + H+ [cytosol_0]
   Genes: (Vibrio_splendidus_S43_bc38__testmultiplegenomes.RAST.CDS.1195 or Vibrio_splendidus_S43_bc38__testmultiplegenomes.RAST.CDS.2339 or Vibrio_splendidus_S43_bc38__testmultiplegenomes.RAST.CDS.1056) or Vibrio_splendidus_S43_bc38__testmultiplegenomes.RAST.CDS.1058

169. L lysine transport out via proton antiport reversible
   L-Lysine [cytosol_0] + H+ [extracellular_0] ⇌ L-Lysine [extracellular_0] + H+ [cytosol_0]
   Genes: Vibrio_splendidus_S43_bc38__testmultiplegenomes.RAST.CDS.1391 or Vibrio_splendidus_S43_bc38__testmultiplegenomes.RAST.CDS.2300 or Vibrio_splendidus_S43_bc38__testmultiplegenomes.RAST.CDS.4552 or Vibrio_splendidus_S43_bc38__testmultiplegenomes.RAST.CDS.2327 or Vibrio_splendidus_S43_bc38__testmultiplegenomes.RAST.CDS.3895 or Vibrio_splendidus_S43_bc38__testmultiplegenomes.RAST.CDS.2397 or Vibrio_splendidus_S43_bc38__testmultiplegenomes.RAST.CDS.4979 or Vibrio_splendidus_S43_bc38__testmultiplegenomes.RAST.CDS.2338

170. L-valine:proton antiport
   H+ [extracellular_0] + L-Valine [cytosol_0] ⇌ H+ [cytosol_0] + L-Valine [extracellular_0]
   Genes: Vibrio_splendidus_S43_bc38__testmultiplegenomes.RAST.CDS.3898

171. L-valine transport in via proton symport
   H+ [extracellular_0] + L-Valine [extracellular_0] → L-Valine [cytosol_0] + H+ [cytosol_0]
   Genes: unknown gene

172. L-leucine transport in via proton antiport (vacuolar)
   H+ [extracellular_0] + L-Leucine [cytosol_0] ⇌ H+ [cytosol_0] + L-Leucine [extracellular_0]
   Genes: Vibrio_splendidus_S43_bc38__testmultiplegenomes.RAST.CDS.3898

173. Branched chain amino acid:H+ symporter (Leucine)
   H+ [extracellular_0] + L-Leucine [extracellular_0] → L-Leucine [cytosol_0] + H+ [cytosol_0]
   Genes: unknown gene

174. L-isoleucine transport in via proton antiport (vacuolar)
   H+ [extracellular_0] + L-Isoleucine [cytosol_0] ⇌ H+ [cytosol_0] + L-Isoleucine [extracellular_0]
   Genes: Vibrio_splendidus_S43_bc38__testmultiplegenomes.RAST.CDS.3898

175. Branched chain amino acid:H+ symporter (Isoleucine)
   H+ [extracellular_0] + L-Isoleucine [extracellular_0] → H+ [cytosol_0] + L-Isoleucine [cytosol_0]
   Genes: unknown gene

Subsystem: Transport